# ZNF641
Organism: Homo sapiens
Evidence: text mining, prediction, high-throughput screens or automatic expansion of pathway diagrams; not curated as such by hand
Identifier: Q96N77
Protein name: Zinc finger protein 641

Text-mined or predicted regulation:
Transcription factors without a cited paper, each regulates transcription of ZNF641: CEBPA, CTCF, E2F1, EGR1, HNF4A, TFAP2C [PAZAR, DoRothEA confidence D]

Intercellular roles and location: intracellular